Organism: Mus musculus (translated from human by orthology)
Evidence: text mining, prediction, high-throughput screens or automatic expansion of pathway diagrams; not curated as such by hand

Text-mined or predicted regulation:
1. Hif1a (Hypoxia-inducible factor 1-alpha) regulates transcription of [this gene product] [HTRIdb, DoRothEA confidence D; PMID 16818642]
2. Junb (Transcription factor JunB) regulates transcription of [this gene product] [HTRIdb, DoRothEA confidence D; PMID 9620167]

Target: Mtco2
Identifier: P00405
Protein name: Cytochrome c oxidase subunit 2